Organism: Aspergillus avenaceus. Proteins placed by automatic annotation (unreviewed entries).

Member: molybdopterin synthase (EC 2.8.1.12). Genes: cnxH (BDV25DRAFT_125054, A0A5N6TT75)
  2 [molybdopterin-synthase sulfur-carrier protein]-C-terminal-Gly-aminoethanethioate + cyclic pyranopterin phosphate + H2O = molybdopterin + 2 [molybdopterin-synthase sulfur-carrier protein]-C-terminal Gly-Gly + 2 H(+) [RHEA:26333]
Member: molybdopterin molybdotransferase (EC 2.10.1.1); molybdopterin adenylyltransferase (EC 2.7.7.75). Genes: BDV25DRAFT_172035 (A0A5N6TW49)
  adenylyl-molybdopterin + molybdate = Mo-molybdopterin + AMP + H(+) [RHEA:35047]
  molybdopterin + ATP + H(+) = adenylyl-molybdopterin + diphosphate [RHEA:31331]
Member: molybdopterin-synthase adenylyltransferase (EC 2.7.7.80); molybdopterin synthase sulfurtransferase (EC 2.8.1.11). Genes: uba4 (BDV25DRAFT_147753, A0A5N6U7G1)
  [molybdopterin-synthase sulfur-carrier protein]-C-terminal Gly-Gly + ATP + H(+) = [molybdopterin-synthase sulfur-carrier protein]-C-terminal Gly-Gly-AMP + diphosphate [RHEA:43616]
  [molybdopterin-synthase sulfur-carrier protein]-C-terminal Gly-Gly-AMP + S-sulfanyl-L-cysteinyl-[cysteine desulfurase] + AH2 = [molybdopterin-synthase sulfur-carrier protein]-C-terminal-Gly-aminoethanethioate + L-cysteinyl-[cysteine desulfurase] + A + AMP + 2 H(+) [RHEA:48612]
Member: cyclic pyranopterin monophosphate synthase (EC 4.6.1.17); GTP 3',8-cyclase (EC 4.1.99.22). Genes: BDV25DRAFT_158781 (A0A5N6TPI6)
  (8S)-3',8-cyclo-7,8-dihydroguanosine 5'-triphosphate = cyclic pyranopterin phosphate + diphosphate [RHEA:49580]
  GTP + AH2 + S-adenosyl-L-methionine = (8S)-3',8-cyclo-7,8-dihydroguanosine 5'-triphosphate + 5'-deoxyadenosine + L-methionine + A + H(+) [RHEA:49576]
Other members. Genes: cnxG (BDV25DRAFT_130042, A0A5N6TU42)

Pathway: molybdopterin biosynthesis (cofactor biosynthesis) in Aspergillus avenaceus.
